Selenocysteinyl-tRNA(Sec) biosynthesis in Roseicitreum antarcticum

Class: Aminoacyl-tRNA biosynthesis. Proteins placed by automatic annotation (unreviewed entries).

Sub-pathway: L-seryl-tRNA(Sec) from L-serine and tRNA(Sec)
Step 1 of 1: serine--tRNA ligase (EC 6.1.1.11). Genes: serS (SAMN04488238_101182, A0A1H2R3K5)
  tRNA(Ser) + L-serine + ATP = L-seryl-tRNA(Ser) + AMP + diphosphate + H(+) [RHEA:12292]
  tRNA(Sec) + L-serine + ATP = L-seryl-tRNA(Sec) + AMP + diphosphate + H(+) [RHEA:42580]
